# Lipid metabolism > lipid degradation > triacylglycerol lipase activities > diacyl-/triacylglycerol lipase activities > lipase (Patatin/SDP)

Organism: Panicum hallii
Source: MapMan bin assignment (PLAZA 5.0)

Genes assigned to this bin (2):
- Pahal.9G038900
- Pahal.5G149700

Identifier: 5.7.1.2.1
Parent bin: Lipid metabolism > lipid degradation > triacylglycerol lipase activities > diacyl-/triacylglycerol lipase activities
